Purine biosynthesis in Changchengzhania lutea SM1355

Genome GCF_006974145.1 (Bacteroidota); 16 of 20 orthologous groups present.

- PurF, Glutamine phosphoribosylpyrophosphate amidotransferase (COG0034; EC 2.4.2.14): FAF07_RS08575 (WP_142784714.1, 632 aa)
  5-phospho-beta-D-ribosylamine + L-glutamate + diphosphate = 5-phospho-alpha-D-ribose 1-diphosphate + L-glutamine + H2O
- PurD, Phosphoribosylamine-glycine ligase (COG0151; EC 6.3.4.13): FAF07_RS07185 (WP_142784457.1, 423 aa)
  5-phospho-beta-D-ribosylamine + glycine + ATP = N(1)-(5-phospho-beta-D-ribosyl)glycinamide + ADP + phosphate + H(+)
- PurN, Folate-dependent phosphoribosylglycinamide formyltransferase (COG0299; EC 2.1.2.2): FAF07_RS08595 (WP_142784717.1, 190 aa)
  N(1)-(5-phospho-beta-D-ribosyl)glycinamide + (6R)-10-formyltetrahydrofolate = N(2)-formyl-N(1)-(5-phospho-beta-D-ribosyl)glycinamide + (6S)-5,6,7,8-tetrahydrofolate + H(+)
- PurU, Formyltetrahydrofolate hydrolase (COG0788; EC 3.5.1.10): FAF07_RS01660 (WP_142783466.1, 283 aa)
  (6R)-10-formyltetrahydrofolate + H2O = (6S)-5,6,7,8-tetrahydrofolate + formate + H(+)
- PurL1, Phosphoribosylformylglycinamidine (FGAM) synthase, synthetase domain (COG0046; EC 6.3.5.3): FAF07_RS02305 (WP_142783585.1, 1247 aa)
  N(2)-formyl-N(1)-(5-phospho-beta-D-ribosyl)glycinamide + L-glutamine + ATP + H2O = 2-formamido-N(1)-(5-O-phospho-beta-D-ribosyl)acetamidine + L-glutamate + ADP + phosphate + H(+)
- PurL2, Phosphoribosylformylglycinamidine (FGAM) synthase, glutamine amidotransferase domain (COG0047; EC 6.3.5.3): FAF07_RS02305 (WP_142783585.1, 1247 aa)
  N(2)-formyl-N(1)-(5-phospho-beta-D-ribosyl)glycinamide + L-glutamine + ATP + H2O = 2-formamido-N(1)-(5-O-phospho-beta-D-ribosyl)acetamidine + L-glutamate + ADP + phosphate + H(+)
- PurM, Phosphoribosylaminoimidazole (AIR) synthetase (COG0150; EC 6.3.3.1): FAF07_RS01710 (WP_142783476.1, 392 aa)
  2-formamido-N(1)-(5-O-phospho-beta-D-ribosyl)acetamidine + ATP = 5-amino-1-(5-phospho-beta-D-ribosyl)imidazole + ADP + phosphate + H(+)
- PurK, Phosphoribosylaminoimidazole carboxylase (NCAIR synthetase) (COG0026; EC 6.3.4.18): FAF07_RS04230 (WP_142783935.1, 384 aa)
  5-amino-1-(5-phospho-beta-D-ribosyl)imidazole + hydrogencarbonate + ATP = 5-carboxyamino-1-(5-phospho-D-ribosyl)imidazole + ADP + phosphate + 2 H(+)
- PurE, Phosphoribosylcarboxyaminoimidazole (NCAIR) mutase (COG0041; EC 5.4.99.18): FAF07_RS04235 (WP_142783936.1, 159 aa)
  5-carboxyamino-1-(5-phospho-D-ribosyl)imidazole + H(+) = 5-amino-1-(5-phospho-D-ribosyl)imidazole-4-carboxylate
- PurC, Phosphoribosylaminoimidazole-succinocarboxamide (SAICAR) synthase (COG0152; EC 6.3.2.6): FAF07_RS00445 (WP_142783235.1, 315 aa)
  5-amino-1-(5-phospho-D-ribosyl)imidazole-4-carboxylate + L-aspartate + ATP = (2S)-2-[5-amino-1-(5-phospho-beta-D-ribosyl)imidazole-4-carboxamido]succinate + ADP + phosphate + 2 H(+)
- PurB, Adenylosuccinate lyase (COG0015; EC 4.3.2.2): FAF07_RS02075 (WP_142783542.1, 447 aa)
  (1) N(6)-(1,2-dicarboxyethyl)-AMP = fumarate + AMP. (2) (2S)-2-[5-amino-1-(5-phospho-beta-D-ribosyl)imidazole-4-carboxamido]succinate = 5-amino-1-(5-phospho-beta-D-ribosyl)imidazole-4-carboxamide + fumarate
- PurH, Phosphoribosylaminoimidazolecarboxamide formyltransferase (AICAR transformylase) (COG0138; EC 2.1.2.3): FAF07_RS11955 (WP_142785321.1, 510 aa)
  (6R)-10-formyltetrahydrofolate + 5-amino-1-(5-phospho-beta-D-ribosyl)imidazole-4-carboxamide = 5-formamido-1-(5-phospho-D-ribosyl)imidazole-4-carboxamide + (6S)-5,6,7,8-tetrahydrofolate
- PurA, Adenylosuccinate synthase (COG0104; EC 6.3.4.4): FAF07_RS01525 (WP_142783440.1, 424 aa)
  IMP + L-aspartate + GTP = N(6)-(1,2-dicarboxyethyl)-AMP + GDP + phosphate + 2 H(+)
- GuaB, IMP dehydrogenase/GMP reductase (COG0516; EC 1.1.1.205): FAF07_RS00355 (WP_142783218.1, 490 aa), FAF07_RS15425 (WP_142785945.1, 345 aa)
  IMP + NAD(+) + H2O = XMP + NADH + H(+)
- GuaA1, GMP synthase, glutamine amidotransferase domain (COG0518; EC 6.3.5.2): FAF07_RS02680 (WP_142783657.1, 511 aa)
  XMP + L-glutamine + ATP + H2O = GMP + L-glutamate + AMP + diphosphate + 2 H(+)
- GuaA2, GMP synthase, PP-ATPase domain/subunit (COG0519; EC 6.3.5.2): FAF07_RS02680 (WP_142783657.1, 511 aa)
  XMP + L-glutamine + ATP + H2O = GMP + L-glutamate + AMP + diphosphate + 2 H(+)
Not found in this genome: PurT (COG0027), PurS (COG1828), PurP (COG1759), PurO (COG3363)
